Translation factors in TM7 phylum oral taxon 349 PM007

Genome GCA_018127705.1 (Other_Bacteria); 10 of 21 orthologous groups present.

- TufA, Translation elongation factor EF-Tu, a GTPase (COG0050): J5A52_02995 (QUB37095.1, 394 aa)
- Pth, Peptidyl-tRNA hydrolase (COG0193; EC 3.1.1.29): J5A52_03825 (QUB37249.1, 187 aa)
- PrfA, Protein chain release factor RF1 (COG0216): J5A52_04410 (QUB37360.1, 355 aa)
- Efp, Translation elongation factor P (EF-P)/translation initiation factor 5A (eIF-5A) (COG0231): J5A52_04915 (QUB37443.1, 186 aa)
- Tsf, Translation elongation factor EF-Ts (COG0264): J5A52_04330 (QUB37345.1, 198 aa)
- InfC, Translation initiation factor IF-3 (COG0290): J5A52_04725 (QUB38014.1, 170 aa)
- InfA, Translation initiation factor IF-1 (COG0361): J5A52_02395 (QUB37914.1, 74 aa)
- FusA, Translation elongation factor EF-G, a GTPase (COG0480): J5A52_02900 (QUB37077.1, 695 aa)
- InfB, Translation initiation factor IF-2, a GTPase (COG0532): J5A52_04585 (QUB37395.1, 591 aa)
- PrfB, Protein chain release factor PrfB (COG1186): J5A52_04180 (QUB37315.1, 368 aa)
Not found in this genome: SUI1 (COG0023), SUI2 (COG1093), GCD2 (COG1184), eRF1 (COG1503), GCD7 (COG1601), TIF6 (COG1976), EFB1 (COG2092), SelB (COG3276), PrfC (COG4108), TEF1 (COG5256), GCD11 (COG5257)
